Organism: Oryza sativa Japonica Group

Receptors in cell-cell communication lists:
FAAH (Fatty acid amide hydrolase): listed by PlantPhoneDB; from orthologs
FLOT1 (Flotillin-like protein 1): listed by PlantPhoneDB; from orthologs
Os03g0246100: listed by PlantPhoneDB; from orthologs
Os04g0684300 (Casparian strip membrane protein 1): listed by PlantPhoneDB; from orthologs
Os08g0101900 (Casparian strip membrane protein 2): listed by PlantPhoneDB; from orthologs
Os10g0160100: listed by PlantPhoneDB; from orthologs
Q7XTB3: listed by PlantPhoneDB; from orthologs
Q8LMT5: listed by PlantPhoneDB; from orthologs

Ligand: Os12g0154800
Protein name: Germin-like protein 12-2